2490857.3 (emmamglass/ProbioticsAndWomensHealth): Lipopolysaccharide biosynthesis
Organism: Lautropia dentalis
13 reactions and 18 genes.
The model file names no subsystems; reactions are grouped by the subsystem or pathway that their identifiers have in BiGG, VMH, KEGG or MetaCyc, so a group may be only a fragment of its pathway.
Gene identifiers with a prefix, such as lmir:NCTC12852_01532, appear to be sequence matches in KEGG and can belong to other species.

reaction | equation | compartment | EC | gene rule | PMID
rxn32365_c: 2-Dehydro-3-deoxy-D-octonate-8-phosphate | D-Arabinose5-phosphate + H2O + Phosphoenolpyruvate → Phosphate + 3-Deoxy-D-manno-octulosonate8-phosphate | cytosol | 2.5.1.55, 4.1.2.16 | lmir:NCTC12852_01532 | -
rxn32076_c: 3-Deoxy-Manno-Octulosonate-8-Phosphatase | 3-Deoxy-D-manno-octulosonate8-phosphate + H2O → KDO + Phosphate | cytosol | 3.1.3.45 | lmir:NCTC12852_00153 | -
rxn02405_c: CTP:3-deoxy-D-manno-octulosonate cytidylyltransferase | CTP + KDO → CMP-KDO + PPi + H+ | cytosol | 2.7.7.38 | lyj:FKV23_08795 or lmir:NCTC12852_01395 | -
rxn03439_c: Cmp-3-Deoxy-D-Manno-Oct-2-Ulosonate:(Kdo)-Lipid Iva 3-Deoxy-D-Manno-Oct-2-Ulosonate Transferase | CMP-KDO + KDO-lipid IV(A) ⇌ kdo2-lipid iva + CMP + H+ | cytosol | 2.4.99.13 | lmir:NCTC12852_02532 or hor:Hore_18890 | -
rxn20026_c: LAUROYLACYLTRAN-RXN | kdo2-lipid iva + Dodecanoyl-ACP ⇌ Lauroyl-KDO2-lipid IV(A) + ACP | cytosol | 2.3.1.-, 2.3.1.241 | lmir:NCTC12852_00326 | -
rxn06848_c: Endotoxin Synthesis (myristoyl transferase) | kdo2-lipid a + ACP ⇌ Lauroyl-KDO2-lipid IV(A) + Myristoyl-ACP | cytosol | 2.3.1.- | btrh:F543_17070 | -
rxn06723_c: (3R)-3-Hydroxymyristoyl-[Acyl-Carrier Protein]:Udp-3-O-[(3R)-3-Hydroxymyristoyl]-Alpha-D-Glucosamine N-Acetyltransferase | UDP-2,3-bis(3-hydroxytetradecanoyl)glucosamine + ACP ⇌ UDP-3-O-(beta-hydroxymyristoyl)-D-glucosamine + HMA | cytosol | 2.3.1.191 | lmir:NCTC12852_01664 | -
rxn31098_c: LpxC deacetylase | UDP-3-O-(beta-hydroxymyristoyl)-N-acetylglucosamine + H2O ⇌ Acetate + UDP-3-O-(beta-hydroxymyristoyl)-D-glucosamine | cytosol | 3.5.1.108 | lmir:NCTC12852_00838 or bhp:BHAMNSH16_10135 | -
rxn06729_c: (R)-3-Hydroxytetradecanoly-[Acyl-Carrier-Protein]:Udp-N-Acetyl-Glucosamine 3-O-(3-Hydroxytetradecanoyl)Transferase | UDP-N-acetylglucosamine + H+ + HMA ⇌ UDP-3-O-(beta-hydroxymyristoyl)-N-acetylglucosamine + ACP | cytosol | 2.3.1.129 | lmir:NCTC12852_01666 | -
rxn03182_c: Cmp-3-Deoxy-D-Manno-Oct-2-Ulosonate:Lipid Iva 3-Deoxy-D-Manno-Oct-2-Ulosonate Transferase | CMP-KDO + Lipid IV(A) ⇌ KDO-lipid IV(A) + CMP + H+ | cytosol | 2.4.99.12 | lmir:NCTC12852_02532 or hor:Hore_18890 | -
rxn20046_c: Udp-2,3-Diacylglucosamine Pyrophosphatase | H2O + UDP-2,3-bis(3-hydroxytetradecanoyl)glucosamine → 2 H+ + UMP + Lipid X | cytosol | 3.6.1.54 | lmir:NCTC12852_02057 | -
rxn03159_c: Udp-2,3-Bis(3-Hydroxytetradecanoyl)Glucosamine:2,3-Bis-(3-Hydroxytetradecanoyl)-Alpha-D-Glucosaminyl-1-Phosphate 2,3-Bis(3-Hydroxytetradecanoyl)-Glucosaminyltransferase | Lipid X + UDP-2,3-bis(3-hydroxytetradecanoyl)glucosamine ⇌ Lipid A disaccharide + UDP | cytosol | 2.4.1.182 | lmir:NCTC12852_01667 or bacc:BRDCF_p905 | -
rxn27286_c: Lipid-A 4'-Kinase | Lipid A disaccharide + ATP ⇌ Lipid IV(A) + ADP + H+ | cytosol | 2.7.1.130 | lmir:NCTC12852_01397 or paeu:BN889_03330 or nst:Nstercoris_02039 | -